Organism: Aspergillus rambellii. Proteins placed by automatic annotation (unreviewed entries).

Sub-pathway: L-ornithine and urea from L-arginine
Step 1 of 1: arginase (EC 3.5.3.1). Genes: ARAM_003048 (A0A0F8V3H2)
  L-arginine + H2O = urea + L-ornithine [RHEA:20569]

Pathway: urea cycle (nitrogen metabolism) in Aspergillus rambellii.
